Glycerol degradation via glycerol kinase pathway in Natribacillus halophilus

Class: Polyol metabolism. Proteins placed by automatic annotation (unreviewed entries).

Sub-pathway: sn-glycerol 3-phosphate from glycerol
Step 1 of 1: glycerol kinase (EC 2.7.1.30). Genes: glpK (SAMN04488123_1213, A0A1G8RX30)
  glycerol + ATP = sn-glycerol 3-phosphate + ADP + H(+) [RHEA:21644]

Sub-pathway: glycerone phosphate from sn-glycerol 3-phosphate (anaerobic route)
Step 1 of 1: glycerol-3-phosphate dehydrogenase (EC 1.1.5.3). Genes: SAMN04488123_1216 (A0A1G8RXA7)
  a quinone + sn-glycerol 3-phosphate = dihydroxyacetone phosphate + a quinol [RHEA:18977]
